Target: Kirrel2
Organism: Rattus norvegicus (translated from human by orthology)
Identifier: D4A934

Regulation collected from pathway and interaction resources:
1. Sp1 (Transcription factor Sp1) induces transcription of Kirrel2 [ExTRI, HTRI, HTRIdb, DoRothEA confidence D; PMID 19703278]